Organism: Allium sativum
Source: MapMan bin assignment (PLAZA 5.0)

MICOS complex (7):
Asa3G03158, Asa4G05150, Asa5G05365, Asa6G02120, Asa6G07162, Asa7G02362, Asa8G04196

MapMan bin: Lipid metabolism > glycerolipid biosynthesis > phosphatidylethanolamine > mitochondrial phosphatidylserine decarboxylation pathway > membrane juxtaposition-dependent route
Identifier: 5.2.4.3.2
Parent bin: Lipid metabolism > glycerolipid biosynthesis > phosphatidylethanolamine > mitochondrial phosphatidylserine decarboxylation pathway
Child terms with annotated genes: Lipid metabolism > glycerolipid biosynthesis > phosphatidylethanolamine > mitochondrial phosphatidylserine decarboxylation pathway > membrane juxtaposition-dependent route > MICOS complex (7)
